Other Amino Acid Metabolism in Caenispirillum salinarum AK4
Subsystem of EMBL GEMs Caenispirillum salinarum AK4, a genome-scale metabolic model of Caenispirillum salinarum AK4. It holds 3 reactions and 7 genes.
The model file names no subsystems; reactions are grouped by the subsystem or pathway that their identifiers have in BiGG, VMH, KEGG or MetaCyc, so a group may be only a fragment of its pathway.

1. Choline dehydrogenase (CHOLD), EC 1.1.1.1
   Choline + Nicotinamide adenine dinucleotide → Betaine aldehyde + H+ + Nicotinamide adenine dinucleotide - reduced  (cytosol)
   Genes: WP_009540662.1 or WP_009540821.1 or WP_009541748.1

2. D amino acid oxidase (DALAOX), EC 1.4.3.3
   D-Alanine + H2O + O2 → Hydrogen peroxide + Ammonium + Pyruvate  (cytosol)
   Genes: WP_009541571.1

3. G glutamyltransferase (GTMLT), EC 2.3.2.2
   L-Alanine + Reduced glutathione → Cys-Gly + 5 L Glutamyl L alanine  (cytosol)
   Genes: WP_083875886.1 or (WP_009539002.1 and WP_009539270.1)

Genes: WP_009540662.1, WP_009540821.1, WP_009541748.1, WP_009541571.1, WP_083875886.1, WP_009539002.1, WP_009539270.1